One subsystem of 1206720.4 (emmamglass/ProbioticsAndWomensHealth), a genome-scale metabolic model of Nocardia aobensis NBRC 100429: 26 reactions and 68 genes.
The model file names no subsystems; reactions are grouped by the subsystem or pathway that their identifiers have in BiGG, VMH, KEGG or MetaCyc, so a group may be only a fragment of its pathway.
Gene identifiers with a prefix, such as noz:DMB37_20515, appear to be sequence matches in KEGG and can belong to other species.

1. R08774, EC 2.1.1.201
   S-Adenosyl-L-methionine + 2-Polyprenyl-6-methoxy-1,4-benzoquinone <=> 2-Polyprenyl-3-methyl-6-methoxy-1,4-benzoquinone + S-Adenosyl-homocysteine + H+  (cytosol)
   Genes: noz:DMB37_20515 or scw:TU94_03795 or nno:NONO_c69710 or mich:FJK98_01835 or dfl:DFE_3095 or asx:CDL62_11840 or esj:SJ05684_b56260 or rdn:HMPREF0733_10407 or far:ABE41_011855 or mma:MM_2308 or thep:DYI95_006290 or nsl:BOX37_08445 or noz:DMB37_36850

2. S-Adenosyl-L-Methione:Demethylmenaquinone Methyltransferase, EC 2.1.1.163
   2dmmq7 + S-Adenosyl-L-methionine <=> S-Adenosyl-homocysteine + H+ + mql7  (cytosol)
   Genes: noz:DMB37_20515 or scw:TU94_03795 or nno:NONO_c69710 or mich:FJK98_01835 or dfl:DFE_3095 or asx:CDL62_11840 or esj:SJ05684_b56260 or rdn:HMPREF0733_10407 or far:ABE41_011855 or mma:MM_2308 or thep:DYI95_006290 or nsl:BOX37_08445 or noz:DMB37_36850

3. S-adenosyl-L-methione:demethylmenaquinol methyltransferase, EC 2.1.1.163
   Demethylmenaquinol + S-Adenosyl-L-methionine <=> S-Adenosyl-homocysteine + H+ + Menaquinol  (cytosol)
   Genes: noz:DMB37_20515 or scw:TU94_03795 or nno:NONO_c69710 or mich:FJK98_01835 or dfl:DFE_3095 or asx:CDL62_11840 or esj:SJ05684_b56260 or rdn:HMPREF0733_10407 or far:ABE41_011855 or mma:MM_2308 or thep:DYI95_006290 or nsl:BOX37_08445 or noz:DMB37_36850

4. R05614, EC 2.1.1.64
   2-Octaprenyl-3-methyl-5-hydroxy-6-methoxy-1,4-benzoquinone + S-Adenosyl-L-methionine <=> Ubiquinone-8 + S-Adenosyl-homocysteine + 3 H+  (cytosol)
   Genes: roa:Pd630_LPD01616 or rmuc:FOB66_09520 or gog:C1280_12740 or chn:A605_06570 or alo:CRK55111 or hyb:Q5W_14070 or aqs:DKK66_10735 or sus:Acid_7436 or sphi:TS85_01210 or ccn:H924_05950

5. S-Adenosyl-L-Methionine:3-(All-Trans-Octaprenyl)Benzene-1,2-Diol 2-O-Methyltransferase, EC 2.1.1.222
   2-Octaprenyl-6-hydroxyphenol + S-Adenosyl-L-methionine <=> 2-Octaprenyl-6-methoxyphenol + S-Adenosyl-homocysteine + H+  (cytosol)
   Genes: roa:Pd630_LPD01616 or rmuc:FOB66_09520 or gog:C1280_12740 or chn:A605_06570 or alo:CRK55111 or hyb:Q5W_14070 or aqs:DKK66_10735 or sus:Acid_7436 or sphi:TS85_01210 or ccn:H924_05950

6. S-Adenosyl-L-Methionine:3-Polyprenylcatechol 1-O-Methyltransferase;, EC 2.1.1.-, 2.1.1.222
   3-Polyprenylcatechol + S-Adenosyl-L-methionine <=> 2-Polyprenyl-6-methoxyphenol + S-Adenosyl-homocysteine + H+  (cytosol)
   Genes: roa:Pd630_LPD01616 or rmuc:FOB66_09520 or gog:C1280_12740 or chn:A605_06570 or alo:CRK55111 or hyb:Q5W_14070 or aqs:DKK66_10735 or sus:Acid_7436 or sphi:TS85_01210 or ccn:H924_05950

7. R08781, EC 2.1.1.114, 2.1.1.64
   2-Polyprenyl-3-methyl-5-hydroxy-6-methoxy-1,4-benzoquinone + S-Adenosyl-L-methionine <=> Q + S-Adenosyl-homocysteine  (cytosol)
   Genes: roa:Pd630_LPD01616 or rmuc:FOB66_09520 or gog:C1280_12740 or chn:A605_06570 or alo:CRK55111 or hyb:Q5W_14070 or aqs:DKK66_10735 or sus:Acid_7436 or sphi:TS85_01210 or ccn:H924_05950

8. Nadh:Menaquinone Oxidoreductase, EC 1.6.5.2
   mql7 + NADH + H+ <=> Menaquinol + NAD  (cytosol)
   Genes: ahm:TL08_17975 or esj:SJ05684_b55300 or nsl:BOX37_06515 or dat:HRM2_16600 or cih:ATE47_03145 or psee:FRP1_12400 or sfk:KY5_6107 or slau:SLA_6773 or aua:M673_07080 or rmg:Rhom172_2379 or mjr:EB229_15965 or palg:HFP57_07325 or noz:DMB37_40205 or rain:Rai3103_03590 or nad:NCTC11293_03896 or sbh:SBI_03094 or nno:NONO_c71230 or dth:DICTH_0054

9. rxn03397_c, EC 2.1.1.201
   2-Octaprenyl-6-methoxy-1,4-benzoquinone + S-Adenosyl-L-methionine => 2-Octaprenyl-3-methyl-6-methoxy-1,4-benzoquinone + S-Adenosyl-homocysteine + H+  (cytosol)
   Genes: noz:DMB37_20515 or scw:TU94_03795 or nno:NONO_c69710 or mich:FJK98_01835 or dfl:DFE_3095 or asx:CDL62_11840 or esj:SJ05684_b56260 or rdn:HMPREF0733_10407 or far:ABE41_011855 or mma:MM_2308 or thep:DYI95_006290 or nsl:BOX37_08445 or noz:DMB37_36850

10. 4-hydroxy-3-polyprenylbenzoate carboxy-lyase, EC 4.1.1.-
   2-Polyprenylphenol + CO2 <=> 4-Hydroxy-3-polyprenylbenzoate + H+  (cytosol)
   Genes: strt:A8713_30815 or cai:Caci_3656

11. Polyisopentenylpyrolinate:4-hydroxybenzoate nonaprenyltransferase, EC 2.5.1.-, 2.5.1.39
   Polyprenyl diphosphate + 4-Hydroxybenzoate <=> PPi + H+ + 4-Hydroxy-3-polyprenylbenzoate  (cytosol)
   Genes: jar:G7057_06580

12. R07501, EC 2.1.1.-, 2.1.1.295
   2-Methyl-6-phytylquinol + S-Adenosyl-L-methionine => 2,3-Dimethyl-5-phytylquinol + S-Adenosyl-homocysteine + H+  (cytosol)
   Genes: tar:TALC_00982 or pbm:CL52_05635

13. Menf, EC 5.4.4.2, 5.4.99.6
   Chorismate <=> Isochorismate  (cytosol)
   Genes: nno:NONO_c74220

14. Sephchc Synthase, EC 2.2.1.9
   2-Oxoglutarate + H+ + Isochorismate => 2-Succinyl-5-enolpyruvyl-6-hydroxy-3-cyclohexene-1-carboxylate + CO2  (cytosol)
   Genes: nno:NONO_c69770

15. RXN-2562, EC 2.1.1.95
   delta-Tocopherol + S-Adenosyl-L-methionine => beta-Tocopherol + S-Adenosyl-homocysteine + H+  (cytosol)
   Genes: sphb:EP837_02656

16. S-adenosyl-L-methionine:gamma-tocopherol 5-O-methyltransferase, EC 2.1.1.95
   gamma-Tocopherol + S-Adenosyl-L-methionine => Vitamin E + S-Adenosyl-homocysteine + H+  (cytosol)
   Genes: sphb:EP837_02656

17. Tyrosine Transaminase, EC 2.6.1.1, 2.6.1.5, 2.6.1.57
   L-Tyrosine + 2-Oxoglutarate <=> p-hydroxyphenylpyruvate + L-Glutamate  (cytosol)
   Genes: nno:NONO_c24370 or tts:Ththe16_0341 or nno:NONO_c01910 or nno:NONO_c74740 or pmut:DPM13_18890 or nno:NONO_c21470

18. 4-Hydroxyphenylpyruvate-Dioxygenase-Rxn.E, EC 1.13.11.27
   O2 + p-hydroxyphenylpyruvate => CO2 + Homogentisate  (cytosol)
   Genes: nno:NONO_c68950 or eta:ETA_15010

19. 4-Hydroxybenzoyl-CoA hydrolase, EC 3.1.2.23
   4-Hydroxybenzoyl-CoA + H2O => CoA + H+ + 4-Hydroxybenzoate  (cytosol)
   Genes: lil:LA_3529 or mhyd:GTQ55_04770

20. All-Trans-Octaprenyl-Diphosphate:4-Hydroxybenzoate 3-Octaprenyltransferase, EC 2.5.1.-, 2.5.1.39
   4-Hydroxybenzoate + Farnesylfarnesylgeraniol => 3-Octaprenyl-4-hydroxybenzoate + PPi + H+  (cytosol)
   Genes: jar:G7057_06580

21. (1R,6R)-6-hydroxy-2-succinylcyclohexa-2,4-diene-1-carboxylate hydrolyase (2-succinylbenzoate-forming), EC 4.2.1.113
   SHCHC => H2O + Succinylbenzoate  (cytosol)
   Genes: nno:NONO_c75080 or mli:MULP_00927

22. O-Succinylbenzoate:CoA ligase (AMP-forming), EC 6.2.1.26
   Succinylbenzoate + ATP + CoA => Succinylbenzoyl-CoA + PPi + AMP + H+  (cytosol)
   Genes: nno:NONO_c69860

23. Naphthoate Synthase, EC 4.1.3.36
   H+ + Succinylbenzoyl-CoA <=> H2O + 1,4-Dihydroxy-2-naphthoyl-CoA  (cytosol)
   Genes: nno:NONO_c69810

24. 1,4-dihydroxy-2-naphthoyl-CoA hydrolase, EC 3.1.2.28
   1,4-Dihydroxy-2-naphthoyl-CoA + H2O => 1-4-Dihydroxy-2-naphthoate + CoA + H+  (cytosol)
   Genes: nno:NONO_c19380 or aum:AURMO_00836 or nno:NONO_c32420

25. rxn04673, EC 2.5.1.-
   Phytyl diphosphate + 1-4-Dihydroxy-2-naphthoate => Demethylphylloquinone + CO2 + PPi + 2 H+  (cytosol)
   Genes: nno:NONO_c69900 or azd:CDA09_02460

26. rxn04674, EC 2.1.1.163
   Demethylphylloquinone + S-Adenosyl-L-methionine => Vitamin K1 + S-Adenosyl-homocysteine + H+  (cytosol)
   Genes: noz:DMB37_20515 or scw:TU94_03795 or nno:NONO_c69710 or mich:FJK98_01835 or dfl:DFE_3095 or asx:CDL62_11840 or esj:SJ05684_b56260 or rdn:HMPREF0733_10407 or far:ABE41_011855 or mma:MM_2308 or thep:DYI95_006290 or nsl:BOX37_08445 or noz:DMB37_36850

Subsystem: Ubiquinone and other terpenoid-quinone biosynthesis